Organism: Leuconostoc kimchii IMSNU 11154, genome GCF_000092505.1 (Bacilli); 3 of 7 orthologous groups of one pathway present.

- Dut, dUTP pyrophosphatase (dUTPase) (COG0756; EC 3.6.1.23): LKI_RS04590 (WP_013103000.1, 179 aa)
  dUTP + H2O = dUMP + diphosphate + H(+)
- ThyA, Thymidylate synthase (COG0207; EC 2.1.1.45): LKI_RS08380 (WP_013103711.1, 322 aa), LKI_RS09255 (WP_013103886.1, 332 aa)
  dUMP + (6R)-5,10-methylene-5,6,7,8-tetrahydrofolate = 7,8-dihydrofolate + dTMP
- Tmk, Thymidylate kinase (COG0125; EC 2.7.4.9): LKI_RS07405 (WP_013103516.1, 214 aa)
  dTMP + ATP = dTDP + ADP
Not found in this genome: NrdD (COG1328), Dcd (COG0717), Dut2 (COG4508), ThyX (COG1351)

Pathway or system: Thymidylate biosynthesis.
